A KEGG organism pathway
Organism: Acinetobacter towneri (Prokaryotes > Bacteria > other Gammaproteobacteria > Acinetobacter)
The steps and any description are KEGG's general ones. This genome's genes are matched to them by orthology.

Reactions
- L-Aspartate => 4-Phospho-L-aspartate. ATP + L-Aspartate <=> ADP + 4-Phospho-L-aspartate (R00480, EC 2.7.2.4). Catalysed by aspartate kinase: J4G44_07285.
- Sulfate => Adenylyl sulfate. ATP + Sulfate <=> Diphosphate + Adenylyl sulfate (R00529, EC 2.7.7.4). Catalysed by sulfate adenylyltransferase subunit 1: cysN (J4G44_06320); sulfate adenylyltransferase subunit 2: cysD (J4G44_06315).
- Pyruvate + L-Aspartate 4-semialdehyde => (2S,4S)-4-Hydroxy-2,3,4,5-tetrahydrodipicolinate. L-Aspartate 4-semialdehyde + Pyruvate <=> (2S,4S)-4-Hydroxy-2,3,4,5-tetrahydrodipicolinate + H2O (R10147, EC 4.3.3.7). Catalysed by 4-hydroxy-tetrahydrodipicolinate synthase: J4G44_02195.
- (2S,4S)-4-Hydroxy-2,3,4,5-tetrahydrodipicolinate => 2,3,4,5-Tetrahydrodipicolinate. 2,3,4,5-Tetrahydrodipicolinate + NAD+ + H2O <=> (2S,4S)-4-Hydroxy-2,3,4,5-tetrahydrodipicolinate + NADH + H+ (R04198, EC 1.17.1.8). Catalysed by 4-hydroxy-tetrahydrodipicolinate reductase: dapB (J4G44_02795).
- (2S,4S)-4-Hydroxy-2,3,4,5-tetrahydrodipicolinate => 2,3,4,5-Tetrahydrodipicolinate. 2,3,4,5-Tetrahydrodipicolinate + NADP+ + H2O <=> (2S,4S)-4-Hydroxy-2,3,4,5-tetrahydrodipicolinate + NADPH + H+ (R04199, EC 1.17.1.8). Catalysed by 4-hydroxy-tetrahydrodipicolinate reductase: dapB.
- (S)-4-Hydroxymandelate => 4-Hydroxyphenylglyoxylate. (S)-4-Hydroxymandelate + Oxygen <=> 4-Hydroxyphenylglyoxylate + Hydrogen peroxide (R06633, EC 1.1.3.46). Catalysed by 4-hydroxymandelate oxidase: J4G44_00650.

Other genes on the map
- asd (J4G44_04570): aspartate-semialdehyde dehydrogenase [K00133; EC 1.2.1.11]

The pathway described above: Monobactam biosynthesis - Acinetobacter towneri
KEGG pathway atg00261
Class: Metabolism > Biosynthesis of other secondary metabolites
